A KEGG organism pathway
Organism: Fibrella aestuarina (Prokaryotes > Bacteria > Bacteroidota > Fibrella)
Derived from the reference map by orthology, which does not show that the pathway is active here.

## Reactions
- epsilon-Caprolactone => 6-Hydroxyhexanoic acid. epsilon-Caprolactone + H2O <=> 6-Hydroxyhexanoic acid (R03751, EC 3.1.1.17). Catalysed by gluconolactonase: FAES_0278, FAES_3063.
- 5-Carboxy-2-pentenoyl-CoA => (3S)-3-Hydroxyadipyl-CoA. 5-Carboxy-2-pentenoyl-CoA + H2O <=> (3S)-3-Hydroxyadipyl-CoA (R06942, EC 4.2.1.17). Catalysed by 3-hydroxyacyl-CoA dehydrogenase / enoyl-CoA hydratase / 3-hydroxybutyryl-CoA epimerase: FAES_1608.
- (3S)-3-Hydroxyadipyl-CoA => 3-Oxoadipyl-CoA. (3S)-3-Hydroxyadipyl-CoA + NAD+ <=> 3-Oxoadipyl-CoA + NADH + H+ (R06941, EC 1.1.1.35). Catalysed by 3-hydroxyacyl-CoA dehydrogenase / enoyl-CoA hydratase / 3-hydroxybutyryl-CoA epimerase: FAES_1608.

## Compounds on the reference map, across all species
Cyclohexanone; Cyclohexylamine; Cyclohexanol; 2-Hydroxycyclohexan-1-one; N-(6-Aminohexanoyl)-6-aminohexanoate; epsilon-Caprolactone; 3-Oxoadipyl-CoA; 6-Aminohexanoate; Cyclohexylsulfamate; 6-Hydroxyhexan-6-olide; trans-1,2-Cyclohexanediol; 1,8-Diazacyclotetradecane-2,9-dione; Adipate semialdehyde; 6-Hydroxyhexanoic acid; Adipate; Cyclohexane-1,2-dione; epsilon-Caprolactam; Cyclohexane; N-Cyclohexylformamide; Cyclohexyl isocyanide; cis-1,2-Cyclohexanediol; Adipyl-CoA; 5-Carboxy-2-pentenoyl-CoA; (3S)-3-Hydroxyadipyl-CoA; [N-(6-Aminohexanoyl)]n; 6-Aminohexanoate cyclic oligomer

This pathway is Caprolactam degradation - Fibrella aestuarina.
KEGG pathway fae00930
Class: Metabolism > Xenobiotics biodegradation and metabolism

## Related pathways
- Benzoate degradation
